Thyroid hormone biosynthesis in Scleropages formosus

Class: Hormone biosynthesis. Proteins placed by automatic annotation (unreviewed entries).

Member: NAD(P)H oxidase (H2O2-forming) (EC 1.6.3.1). Genes: duox (A0A8C9RUZ5), LOC108926713 (A0A8C9STW7)
  NADPH + O2 + H(+) = H2O2 + NADP(+) [RHEA:11260]
  NADH + O2 + H(+) = H2O2 + NAD(+) [RHEA:11264]
Member: NAD(P)H oxidase (H2O2-forming) (EC 1.6.3.1). Genes: LOC108926713 (A0A8C9SHW5), duox (A0A8C9TAH7)
  NADH + O2 + H(+) = H2O2 + NAD(+) [RHEA:11264]
  NADPH + O2 + H(+) = H2O2 + NADP(+) [RHEA:11260]
